N-acetylmuramate degradation in Roseateles depolymerans

Class: Amino-sugar metabolism. Proteins placed by automatic annotation (unreviewed entries).

Member: N-acetylmuramic acid 6-phosphate etherase (EC 4.2.1.126). Genes: murQ (RD2015_288, A0A0U3LIV0)
  N-acetyl-D-muramate 6-phosphate + H2O = N-acetyl-D-glucosamine 6-phosphate + (R)-lactate [RHEA:26410]
